Type II secretion/Type IV pili in Catellatospora IY07-71

Genome GCF_018326265.1 (Actinomycetota); 2 of 27 orthologous groups present.

- GspO, Type II secretion system/type IV prepilin peptidase GspO/PulO/PilD (COG1989): CS0771_RS06875 (WP_212840261.1, 240 aa)
- PilF, Type IV pilus assembly pilotin PilF, contains TPR repeats (COG3063): CS0771_RS32165 (WP_212844506.1, 1006 aa)
Not found in this genome: EpsS (COG6003), FimT (COG4970), GspC (COG3031), GspD (COG1450), GspE (COG2804), GspF (COG1459), GspL (COG4972), GspM (COG3166), GspN (COG6001), GspO (COG2165), GspS (COG6002), ComE (COG4796), PulJ (COG4795), PilO (COG3167), FimV (COG3170), PilA (COG4969), PilE (COG4968), PilJ (COG6004), PilT (COG2805), PilV (COG4967), PilW (COG4966), PilX (COG4726), PilY1 (COG3419), PilX2 (COG6006), PilY2 (COG6005)
